evm.TU.contig_30144 targets
Carica papaya, PlantRegMap

Method: promoter scan with the factor's binding motif, no further support

Genes with the motif in their promoter (1137):
evm.TU.supercontig_23.105, evm.TU.supercontig_271.2, evm.TU.supercontig_19.167, evm.TU.supercontig_5.115, evm.TU.supercontig_44.74, gevm.TU.contig_36505.3, evm.TU.supercontig_3890.1, evm.TU.supercontig_131.54, evm.TU.supercontig_85.71, evm.TU.supercontig_53.95, evm.TU.supercontig_94.61, evm.TU.supercontig_104.101, evm.TU.supercontig_92.25, evm.TU.supercontig_43.104, evm.TU.supercontig_56.17, evm.TU.supercontig_152.17, evm.TU.supercontig_2.368, evm.TU.supercontig_83.79, evm.TU.supercontig_69.7, evm.TU.supercontig_62.105, evm.TU.supercontig_30.81, evm.TU.supercontig_106.22, evm.TU.supercontig_44.46, evm.TU.supercontig_2.161, gevm.TU.contig_29045.1,
evm.TU.supercontig_9.138, evm.TU.supercontig_73.27, evm.TU.supercontig_13.185, evm.TU.supercontig_36.192, evm.TU.supercontig_78.22, evm.TU.supercontig_131.82, evm.TU.supercontig_0.153, evm.TU.supercontig_37.123, evm.TU.supercontig_63.44, evm.TU.supercontig_26.150, evm.TU.supercontig_211.32, evm.TU.supercontig_9.279, evm.TU.supercontig_3.500, evm.TU.supercontig_69.52, evm.TU.supercontig_48.172, evm.TU.supercontig_48.123, evm.TU.supercontig_34.75, evm.TU.supercontig_119.82, evm.TU.supercontig_128.7, evm.TU.supercontig_152.36, evm.TU.supercontig_3.15, evm.TU.supercontig_136.5, evm.TU.supercontig_99.18, evm.TU.supercontig_89.53, evm.TU.supercontig_55.102,
evm.TU.supercontig_33.200, evm.TU.supercontig_40.39, evm.TU.supercontig_54.24, evm.TU.supercontig_77.63, evm.TU.supercontig_65.18, evm.TU.supercontig_205.20, evm.TU.supercontig_49.36, evm.TU.supercontig_181.2, evm.TU.contig_33192, evm.TU.supercontig_8.140, evm.TU.supercontig_1039.2, evm.TU.supercontig_51.153, evm.TU.supercontig_56.112, evm.TU.supercontig_263.19, evm.TU.supercontig_173.18, evm.TU.supercontig_6.40, evm.TU.supercontig_13.153, gevm.TU.contig_33332.1, evm.TU.supercontig_5.337, evm.TU.supercontig_134.8, evm.TU.supercontig_87.47, evm.TU.supercontig_4.141, evm.TU.supercontig_178.1, evm.TU.supercontig_44.28, gevm.TU.contig_30366.2,
evm.TU.supercontig_2.146, evm.TU.supercontig_114.41, evm.TU.supercontig_47.10, evm.TU.supercontig_88.4, evm.TU.supercontig_19.231, evm.TU.supercontig_308.1, evm.TU.supercontig_252.10, evm.TU.supercontig_4559.2, evm.TU.supercontig_29.36, evm.TU.supercontig_168.2, evm.TU.supercontig_13.28, evm.TU.supercontig_42.130, evm.TU.supercontig_2.151, evm.TU.supercontig_28.140, gevm.TU.contig_31024.2, evm.TU.supercontig_36.205, evm.TU.supercontig_112.16, evm.TU.supercontig_5.261, evm.TU.supercontig_63.14, evm.TU.supercontig_13.100, evm.TU.supercontig_35.15, evm.TU.supercontig_1696.1, evm.TU.supercontig_405.3, evm.TU.supercontig_15.6, evm.TU.supercontig_94.49,
evm.TU.supercontig_1.80, evm.TU.supercontig_26.51, evm.TU.supercontig_29.80, evm.TU.supercontig_530.3, evm.TU.supercontig_33.144, evm.TU.contig_43825, evm.TU.supercontig_28.143, evm.TU.supercontig_942.1, evm.TU.supercontig_87.5, evm.TU.supercontig_589.1, evm.TU.supercontig_178.14, evm.TU.supercontig_157.5, evm.TU.supercontig_21.173, evm.TU.contig_48102, evm.TU.supercontig_235.21, evm.TU.supercontig_55.10, evm.TU.contig_36567, evm.TU.supercontig_3940.2, evm.TU.supercontig_676.4, evm.TU.supercontig_271.6, evm.TU.supercontig_66.7, evm.TU.supercontig_70.108, evm.TU.supercontig_73.43, evm.TU.supercontig_193.20, evm.TU.supercontig_47.29,
evm.TU.supercontig_217.10, evm.TU.supercontig_2.296, evm.TU.supercontig_3068.1, evm.TU.supercontig_3.247, gevm.TU.contig_30677.1, evm.TU.supercontig_21.182, evm.TU.supercontig_36.16, evm.TU.contig_38263, evm.TU.supercontig_52.68, evm.TU.supercontig_25.29, evm.TU.supercontig_51.40, evm.TU.supercontig_221.7, evm.TU.supercontig_93.33, evm.TU.supercontig_6.7, evm.TU.supercontig_26.18, evm.TU.supercontig_33.31, evm.TU.supercontig_117.12, evm.TU.supercontig_30.106, evm.TU.supercontig_94.35, evm.TU.supercontig_18.215, evm.TU.supercontig_14.142, evm.TU.supercontig_55.150, evm.TU.supercontig_149.2, evm.TU.supercontig_73.66, evm.TU.supercontig_87.23,
evm.TU.supercontig_40.3, evm.TU.supercontig_195.2, evm.TU.supercontig_44.86, evm.TU.supercontig_288.1, gevm.TU.contig_40543.1, evm.TU.supercontig_167.23, evm.TU.supercontig_23.144, evm.TU.supercontig_3725.2, evm.TU.supercontig_16.193, evm.TU.supercontig_87.53, evm.TU.supercontig_85.32, evm.TU.supercontig_169.7, evm.TU.supercontig_0.101, evm.TU.supercontig_1055.1, evm.TU.supercontig_9.291, evm.TU.supercontig_831.1, evm.TU.contig_34042, evm.TU.supercontig_64.57, evm.TU.contig_35056, evm.TU.supercontig_34.19, evm.TU.supercontig_227.5, evm.TU.supercontig_5.275, evm.TU.supercontig_39.92, evm.TU.supercontig_91.79, evm.TU.supercontig_62.8,
evm.TU.contig_35439, evm.TU.supercontig_3.350, evm.TU.supercontig_46.125, evm.TU.supercontig_14.143, evm.TU.supercontig_552.1, evm.TU.supercontig_1218.3, evm.TU.supercontig_32.25, evm.TU.supercontig_74.39, evm.TU.supercontig_60.33, evm.TU.supercontig_62.23, evm.TU.supercontig_885.3, evm.TU.supercontig_132.44, evm.TU.supercontig_87.68, evm.TU.supercontig_34.147, evm.TU.supercontig_129.52, evm.TU.supercontig_445.4, evm.TU.supercontig_391.1, evm.TU.contig_43168, evm.TU.supercontig_38.69, evm.TU.supercontig_23.27, evm.TU.supercontig_138.2, evm.TU.supercontig_197.29, evm.TU.supercontig_26.244, evm.TU.supercontig_23.167, evm.TU.supercontig_8.229,
evm.TU.supercontig_1639.3, evm.TU.supercontig_28.39, evm.TU.supercontig_126.19, evm.TU.supercontig_46.82, evm.TU.supercontig_1.399, evm.TU.contig_39806, evm.TU.supercontig_33.72, evm.TU.supercontig_8.312, evm.TU.supercontig_98.59, evm.TU.supercontig_70.43, evm.TU.contig_34480, evm.TU.supercontig_1332.1, evm.TU.supercontig_258.10, evm.TU.supercontig_2.75, evm.TU.supercontig_84.76, evm.TU.supercontig_21.201, evm.TU.supercontig_97.52, evm.TU.supercontig_59.120, evm.TU.supercontig_80.35, evm.TU.supercontig_214.9, evm.TU.supercontig_42.1, evm.TU.supercontig_126.2, evm.TU.supercontig_13.57, evm.TU.contig_38386, evm.TU.supercontig_6.69,
evm.TU.supercontig_165.34, evm.TU.supercontig_1.311, evm.TU.contig_35497, evm.TU.supercontig_9.62, evm.TU.supercontig_631.3, evm.TU.supercontig_162.6, evm.TU.supercontig_169.2, evm.TU.contig_44589, evm.TU.supercontig_217.7, evm.TU.supercontig_1461.3, evm.TU.supercontig_9.322, evm.TU.supercontig_38.96, evm.TU.supercontig_28.17, evm.TU.supercontig_159.5, evm.TU.contig_35430, evm.TU.supercontig_2.86, evm.TU.supercontig_30.39, evm.TU.supercontig_93.7, evm.TU.supercontig_205.36, evm.TU.supercontig_7.246, evm.TU.supercontig_155.1, evm.TU.supercontig_898.3, evm.TU.supercontig_2719.2, evm.TU.supercontig_23.97, evm.TU.supercontig_26.249,
evm.TU.supercontig_48.225, evm.TU.supercontig_5.167, evm.TU.supercontig_51.152, evm.TU.supercontig_107.6, evm.TU.supercontig_26.264, evm.TU.supercontig_194.8, evm.TU.supercontig_1.364, evm.TU.supercontig_40.5, evm.TU.supercontig_158.8, evm.TU.supercontig_221.4, evm.TU.supercontig_108.58, evm.TU.supercontig_104.108, evm.TU.contig_27558, evm.TU.supercontig_19.236, evm.TU.supercontig_5.301, evm.TU.supercontig_48.223, evm.TU.supercontig_29.136, evm.TU.supercontig_44.59, evm.TU.supercontig_169.32, evm.TU.supercontig_39.85, evm.TU.supercontig_36.134, evm.TU.supercontig_3.466, evm.TU.supercontig_51.92, evm.TU.supercontig_194.12, evm.TU.supercontig_17.9,
evm.TU.contig_43335, evm.TU.supercontig_5.2, evm.TU.supercontig_84.121, evm.TU.supercontig_89.29, evm.TU.supercontig_32.156, evm.TU.supercontig_65.160, evm.TU.supercontig_33.196, evm.TU.supercontig_149.6, evm.TU.supercontig_25.21, evm.TU.supercontig_198.41, evm.TU.supercontig_107.2, evm.TU.supercontig_25.66, evm.TU.supercontig_205.14, evm.TU.supercontig_29.61, evm.TU.supercontig_8.322, evm.TU.supercontig_58.106, evm.TU.supercontig_9.281, evm.TU.supercontig_366.2, evm.TU.supercontig_18.150, evm.TU.contig_38550, evm.TU.supercontig_6.224, gevm.TU.contig_28481.2, evm.TU.contig_41824, evm.TU.supercontig_277.14, evm.TU.supercontig_128.66,
evm.TU.supercontig_7.183, evm.TU.supercontig_340.1, evm.TU.supercontig_129.55, evm.TU.supercontig_1028.2, evm.TU.supercontig_222.8, evm.TU.supercontig_1.368, evm.TU.supercontig_57.64, evm.TU.supercontig_84.114, evm.TU.contig_46940, evm.TU.supercontig_59.93, evm.TU.supercontig_30.163, evm.TU.supercontig_87.100, evm.TU.supercontig_3.423, evm.TU.contig_35224, evm.TU.supercontig_10.137, evm.TU.supercontig_232.6, evm.TU.supercontig_55.27, evm.TU.supercontig_48.115, evm.TU.contig_44539, evm.TU.supercontig_109.45, evm.TU.supercontig_157.32, evm.TU.supercontig_604.5, evm.TU.supercontig_129.19, evm.TU.supercontig_2.180, evm.TU.supercontig_6.73,
evm.TU.supercontig_1.369, evm.TU.supercontig_17.103, evm.TU.supercontig_8.77, evm.TU.supercontig_77.96, evm.TU.supercontig_5.218, evm.TU.supercontig_97.51, evm.TU.supercontig_6293.1, evm.TU.supercontig_56.90, evm.TU.supercontig_169.8, evm.TU.supercontig_3.195, evm.TU.supercontig_16.172, evm.TU.supercontig_706.1, evm.TU.supercontig_47.48, evm.TU.supercontig_29.160, evm.TU.supercontig_7.211, evm.TU.supercontig_126.12, evm.TU.supercontig_1655.2, evm.TU.contig_47657, evm.TU.supercontig_21.100, evm.TU.supercontig_200.28, evm.TU.contig_36386, evm.TU.supercontig_228.1, gevm.TU.contig_33332.2, evm.TU.supercontig_2736.1, evm.TU.supercontig_2639.1,
evm.TU.supercontig_1994.1, evm.TU.supercontig_21.152, evm.TU.supercontig_282.6, evm.TU.supercontig_18.114, evm.TU.supercontig_19.29, evm.TU.supercontig_903.2, evm.TU.supercontig_20.10, evm.TU.supercontig_367.5, evm.TU.supercontig_163.22, evm.TU.supercontig_22.60, evm.TU.supercontig_3.161, evm.TU.supercontig_106.78, evm.TU.supercontig_43.35, evm.TU.supercontig_14.152, evm.TU.supercontig_18.86, evm.TU.supercontig_19.64, evm.TU.supercontig_173.42, evm.TU.supercontig_21.14, evm.TU.supercontig_13.298, evm.TU.supercontig_47.22, evm.TU.supercontig_301.4, evm.TU.contig_36927, evm.TU.contig_29070, evm.TU.supercontig_78.50, evm.TU.supercontig_40.90,
evm.TU.supercontig_3.145, evm.TU.supercontig_119.37, evm.TU.supercontig_227.6, evm.TU.supercontig_42.97, evm.TU.supercontig_3458.2, evm.TU.supercontig_64.152, evm.TU.supercontig_75.4, evm.TU.supercontig_23.98, evm.TU.supercontig_2.367, evm.TU.supercontig_223.7, evm.TU.supercontig_26.26, evm.TU.supercontig_1.275, evm.TU.supercontig_114.57, evm.TU.supercontig_157.55, evm.TU.supercontig_6.254, evm.TU.supercontig_86.9, evm.TU.supercontig_3.382, evm.TU.contig_43064, evm.TU.contig_44844, evm.TU.supercontig_28.3, evm.TU.supercontig_90.32, evm.TU.supercontig_57.49, evm.TU.supercontig_146.29, evm.TU.supercontig_1.332, evm.TU.supercontig_3.329,
evm.TU.supercontig_138.18, evm.TU.supercontig_34.98, evm.TU.supercontig_6.41, evm.TU.supercontig_62.84, evm.TU.supercontig_1.109, evm.TU.supercontig_27.106, evm.TU.supercontig_165.16, evm.TU.supercontig_17.97, evm.TU.supercontig_193.9, evm.TU.supercontig_63.18, evm.TU.supercontig_48.195, evm.TU.contig_36464, evm.TU.supercontig_104.54, evm.TU.supercontig_101.45, evm.TU.supercontig_545.2, evm.TU.supercontig_270.6, evm.TU.contig_44662, evm.TU.supercontig_37.109, evm.TU.supercontig_88.3, evm.TU.supercontig_3.387, evm.TU.supercontig_313.1, evm.TU.supercontig_198.3, evm.TU.supercontig_13.207, evm.TU.supercontig_478.1, evm.TU.supercontig_881.2,
evm.TU.supercontig_120.35, evm.TU.supercontig_62.85, evm.TU.supercontig_157.71, evm.TU.supercontig_123.28, evm.TU.supercontig_7.163, evm.TU.supercontig_2.362, evm.TU.supercontig_184.10, evm.TU.supercontig_128.61, evm.TU.contig_36007, evm.TU.supercontig_131.20, evm.TU.supercontig_36.85, evm.TU.supercontig_25.124, evm.TU.supercontig_2373.1, evm.TU.supercontig_64.113, evm.TU.supercontig_34.146, evm.TU.supercontig_0.63, evm.TU.supercontig_100.23, evm.TU.supercontig_17.176, evm.TU.supercontig_23.158, evm.TU.supercontig_26.214, evm.TU.supercontig_43.21, evm.TU.supercontig_52.74, evm.TU.supercontig_46.119, evm.TU.supercontig_30.22, evm.TU.supercontig_107.82,
evm.TU.contig_43430, evm.TU.supercontig_150.27, evm.TU.supercontig_999.4, evm.TU.supercontig_25.143, evm.TU.supercontig_659.4, evm.TU.supercontig_16.151, evm.TU.supercontig_60.87, evm.TU.supercontig_1.283, evm.TU.supercontig_95.55, evm.TU.supercontig_1.145, evm.TU.supercontig_18.15, evm.TU.supercontig_198.40, evm.TU.supercontig_2.281, evm.TU.supercontig_177.13, evm.TU.supercontig_26.41, evm.TU.supercontig_6.47, evm.TU.supercontig_9.210, evm.TU.supercontig_0.100, evm.TU.supercontig_89.71, evm.TU.supercontig_1.316, evm.TU.supercontig_6.253, gevm.TU.contig_26005.2, evm.TU.supercontig_145.22, evm.TU.supercontig_2.399, evm.TU.supercontig_15.75,
evm.TU.contig_35194, evm.TU.supercontig_2827.2, evm.TU.supercontig_92.12, evm.TU.supercontig_208.5, evm.TU.supercontig_6.148, evm.TU.supercontig_246.10, evm.TU.supercontig_2.312, evm.TU.supercontig_523.1, evm.TU.supercontig_15.69, evm.TU.supercontig_12.4, evm.TU.supercontig_75.62, evm.TU.supercontig_3.317, evm.TU.supercontig_21.108, evm.TU.supercontig_189.21, evm.TU.supercontig_49.18, evm.TU.supercontig_26.73, evm.TU.supercontig_2514.1, evm.TU.supercontig_54.23, evm.TU.supercontig_171.17, evm.TU.supercontig_148.14, evm.TU.supercontig_56.64, evm.TU.supercontig_2900.2, evm.TU.supercontig_2153.1, evm.TU.supercontig_13.8, evm.TU.supercontig_9.348,
evm.TU.supercontig_1823.1, evm.TU.supercontig_23.76, evm.TU.supercontig_68.13, evm.TU.supercontig_11.101, evm.TU.supercontig_70.86, gevm.TU.contig_29104.2, evm.TU.supercontig_170.30, evm.TU.supercontig_856.3, evm.TU.supercontig_393.5, evm.TU.supercontig_5.305, evm.TU.supercontig_90.37, evm.TU.supercontig_10.217, evm.TU.supercontig_601.3, evm.TU.supercontig_21.220, evm.TU.supercontig_113.34, evm.TU.supercontig_51.61, evm.TU.supercontig_25.142, evm.TU.supercontig_67.17, evm.TU.supercontig_44.119, evm.TU.supercontig_249.2, evm.TU.supercontig_271.4, evm.TU.supercontig_5.255, evm.TU.supercontig_63.25, evm.TU.supercontig_95.13, evm.TU.supercontig_711.3,
evm.TU.supercontig_5.248, evm.TU.supercontig_99.56, evm.TU.supercontig_115.14, evm.TU.supercontig_34.43, evm.TU.supercontig_92.113, evm.TU.supercontig_9.9, evm.TU.supercontig_6.208, evm.TU.supercontig_64.58, evm.TU.supercontig_34.124, evm.TU.contig_48114, evm.TU.supercontig_13.231, evm.TU.supercontig_33.143, evm.TU.contig_29644, evm.TU.contig_40747, evm.TU.supercontig_130.47, evm.TU.supercontig_163.19, evm.TU.supercontig_71.58, evm.TU.supercontig_1.427, evm.TU.contig_35010, evm.TU.supercontig_87.58, evm.TU.supercontig_49.67, evm.TU.supercontig_73.39, evm.TU.supercontig_83.8, evm.TU.supercontig_65.12, evm.TU.supercontig_3.197,
evm.TU.supercontig_3.97, evm.TU.supercontig_71.67, evm.TU.supercontig_11.102, evm.TU.supercontig_6.117, evm.TU.supercontig_7.123, evm.TU.contig_32529, gevm.TU.contig_28380.2, evm.TU.supercontig_5.3, evm.TU.supercontig_69.64, evm.TU.supercontig_65.139, evm.TU.supercontig_21.101, evm.TU.supercontig_8.196, evm.TU.supercontig_12.98, evm.TU.supercontig_169.15, evm.TU.supercontig_34.16, evm.TU.supercontig_620.1, evm.TU.supercontig_2.343, evm.TU.supercontig_119.91, evm.TU.supercontig_48.104, evm.TU.supercontig_26.184, evm.TU.supercontig_186.15, evm.TU.supercontig_108.37, evm.TU.supercontig_29.81, evm.TU.supercontig_51.39, evm.TU.supercontig_425.5,
evm.TU.supercontig_1.327, evm.TU.supercontig_75.7, evm.TU.supercontig_64.24, evm.TU.supercontig_142.44, evm.TU.supercontig_2596.1, evm.TU.supercontig_864.2, evm.TU.supercontig_0.82, evm.TU.supercontig_20.224, evm.TU.supercontig_118.43, evm.TU.supercontig_2554.1, evm.TU.supercontig_457.1, evm.TU.supercontig_2.375, evm.TU.supercontig_341.3, evm.TU.supercontig_43.22, evm.TU.supercontig_32.110, evm.TU.supercontig_89.65, evm.TU.supercontig_196.1, evm.TU.supercontig_211.8, evm.TU.supercontig_38.84, gevm.TU.contig_30481.2, evm.TU.supercontig_95.71, evm.TU.supercontig_14.173, evm.TU.supercontig_138.29, evm.TU.supercontig_52.90, evm.TU.supercontig_50.145,
evm.TU.contig_46034, evm.TU.supercontig_75.103, evm.TU.supercontig_75.23, evm.TU.supercontig_28.62, evm.TU.supercontig_2.222, evm.TU.supercontig_75.108, evm.TU.contig_39332, evm.TU.supercontig_29.187, evm.TU.supercontig_49.14, evm.TU.supercontig_155.10, evm.TU.supercontig_30.147, evm.TU.supercontig_8.101, evm.TU.supercontig_37.83, evm.TU.supercontig_70.96, evm.TU.supercontig_36.207, evm.TU.supercontig_58.30, evm.TU.supercontig_43.148, evm.TU.contig_31346, evm.TU.supercontig_31.99, evm.TU.supercontig_49.156, evm.TU.supercontig_365.6, evm.TU.supercontig_5.77, evm.TU.contig_35562, evm.TU.supercontig_277.1, evm.TU.supercontig_37.50,
evm.TU.supercontig_858.4, evm.TU.supercontig_83.37, evm.TU.supercontig_54.42, evm.TU.supercontig_411.1, evm.TU.supercontig_481.1, evm.TU.supercontig_168.4, evm.TU.supercontig_87.99, evm.TU.supercontig_36.32, evm.TU.supercontig_121.11, evm.TU.supercontig_131.62, evm.TU.supercontig_187.25, evm.TU.supercontig_140.17, evm.TU.supercontig_14.7, evm.TU.supercontig_8.200, evm.TU.supercontig_216.15, evm.TU.supercontig_53.151, evm.TU.supercontig_74.29, evm.TU.supercontig_18.104, evm.TU.supercontig_10.268, evm.TU.supercontig_34.151, evm.TU.supercontig_9.43, evm.TU.supercontig_18.6, evm.TU.supercontig_46.16, evm.TU.supercontig_128.39, evm.TU.supercontig_84.45,
evm.TU.supercontig_5185.1, evm.TU.supercontig_898.1, evm.TU.supercontig_4559.1, evm.TU.supercontig_15.102, evm.TU.supercontig_64.98, evm.TU.supercontig_835.1, evm.TU.contig_31294, evm.TU.supercontig_177.16, evm.TU.supercontig_32.48, evm.TU.supercontig_17.14, evm.TU.contig_43518, evm.TU.supercontig_146.21, evm.TU.supercontig_191.3, evm.TU.supercontig_62.87, evm.TU.supercontig_55.34, evm.TU.supercontig_7.89, evm.TU.supercontig_115.13, evm.TU.supercontig_12.60, evm.TU.supercontig_138.20, evm.TU.supercontig_14.6, evm.TU.supercontig_48.146, evm.TU.supercontig_77.68, evm.TU.supercontig_74.77, evm.TU.supercontig_55.114, evm.TU.supercontig_112.15,
evm.TU.supercontig_15.58, evm.TU.supercontig_16.38, evm.TU.supercontig_127.25, evm.TU.supercontig_3.398, evm.TU.supercontig_26.68, evm.TU.supercontig_119.97, evm.TU.supercontig_18.32, evm.TU.supercontig_60.67, evm.TU.supercontig_1159.2, evm.TU.supercontig_9.327, evm.TU.supercontig_19.134, evm.TU.supercontig_143.16, evm.TU.supercontig_44.31, evm.TU.supercontig_87.26, evm.TU.supercontig_25.189, evm.TU.supercontig_64.104, evm.TU.supercontig_5.121, evm.TU.supercontig_8.204, evm.TU.supercontig_91.81, evm.TU.supercontig_150.23, evm.TU.supercontig_131.15, evm.TU.supercontig_194.17, evm.TU.supercontig_71.32, evm.TU.supercontig_8.268, evm.TU.supercontig_13.151,
evm.TU.supercontig_8.85, evm.TU.supercontig_64.71, evm.TU.supercontig_11.103, evm.TU.supercontig_282.13, evm.TU.supercontig_34.95, evm.TU.supercontig_452.3, evm.TU.supercontig_24.45, evm.TU.supercontig_6.219, evm.TU.supercontig_43.69, evm.TU.supercontig_27.132, evm.TU.supercontig_161.40, evm.TU.supercontig_4.57, evm.TU.supercontig_14.236, evm.TU.supercontig_11.13, gevm.TU.contig_33457.2, evm.TU.supercontig_107.3, evm.TU.supercontig_2.231, evm.TU.supercontig_4989.1, evm.TU.supercontig_83.55, evm.TU.supercontig_103.4, evm.TU.supercontig_72.64, evm.TU.contig_38846, evm.TU.supercontig_36.179, evm.TU.supercontig_113.22, evm.TU.supercontig_27.93,
evm.TU.supercontig_29.129, evm.TU.contig_45355, evm.TU.supercontig_8.193, evm.TU.supercontig_158.11, evm.TU.supercontig_143.5, evm.TU.supercontig_44.93, evm.TU.supercontig_84.99, evm.TU.supercontig_31.10, evm.TU.supercontig_26.161, evm.TU.supercontig_42.133, evm.TU.supercontig_139.40, evm.TU.supercontig_3362.1, evm.TU.supercontig_142.54, evm.TU.supercontig_45.23, evm.TU.supercontig_70.111, evm.TU.supercontig_35.88, evm.TU.supercontig_27.58, evm.TU.supercontig_6.308, evm.TU.supercontig_52.120, evm.TU.supercontig_252.3, evm.TU.supercontig_26.233, evm.TU.supercontig_620.2, evm.TU.supercontig_370.1, evm.TU.supercontig_19.13, evm.TU.contig_30435,
evm.TU.supercontig_46.62, evm.TU.supercontig_12.212, evm.TU.supercontig_284.8, evm.TU.supercontig_828.4, evm.TU.supercontig_29.190, evm.TU.supercontig_84.98, evm.TU.supercontig_69.21, evm.TU.supercontig_115.27, evm.TU.supercontig_1.240, evm.TU.supercontig_13.101, evm.TU.supercontig_162.43, evm.TU.supercontig_19.60, evm.TU.supercontig_11.142, evm.TU.supercontig_94.37, evm.TU.supercontig_37.141, evm.TU.supercontig_84.53, evm.TU.supercontig_94.3, evm.TU.supercontig_1.147, evm.TU.supercontig_3.123, evm.TU.supercontig_137.3, evm.TU.supercontig_34.182, evm.TU.supercontig_127.16, evm.TU.supercontig_77.97, evm.TU.supercontig_489.4, evm.TU.supercontig_32.149,
evm.TU.supercontig_37.28, evm.TU.supercontig_4056.1, evm.TU.supercontig_7.53, evm.TU.supercontig_7.117, evm.TU.supercontig_19.152, evm.TU.supercontig_49.89, evm.TU.supercontig_2.196, evm.TU.supercontig_15.46, evm.TU.supercontig_24.53, evm.TU.supercontig_1834.2, evm.TU.supercontig_199.20, evm.TU.supercontig_18.194, evm.TU.supercontig_12.139, evm.TU.supercontig_7.60, evm.TU.supercontig_99.37, evm.TU.supercontig_115.15, evm.TU.supercontig_232.10, evm.TU.contig_44049, evm.TU.supercontig_117.65, evm.TU.supercontig_102.33, evm.TU.supercontig_18.106, evm.TU.supercontig_29.67, evm.TU.supercontig_6.207, evm.TU.supercontig_89.48, evm.TU.contig_34602,
evm.TU.supercontig_30.115, evm.TU.supercontig_15.18, evm.TU.supercontig_393.3, evm.TU.supercontig_88.26, evm.TU.supercontig_62.163, evm.TU.supercontig_3.206, evm.TU.supercontig_57.6, evm.TU.supercontig_72.47, evm.TU.contig_46180, evm.TU.contig_39421, evm.TU.supercontig_14.5, evm.TU.supercontig_5.307, evm.TU.supercontig_19.69, evm.TU.supercontig_55.180, evm.TU.supercontig_17.133, evm.TU.supercontig_25.160, evm.TU.supercontig_30.104, evm.TU.supercontig_968.1, evm.TU.supercontig_24.66, evm.TU.supercontig_146.44, evm.TU.supercontig_107.1, evm.TU.supercontig_5.303, evm.TU.supercontig_126.1, evm.TU.supercontig_60.14, evm.TU.supercontig_25.74,
evm.TU.supercontig_140.32, evm.TU.supercontig_3.419, evm.TU.supercontig_13.17, evm.TU.supercontig_69.18, evm.TU.supercontig_117.29, evm.TU.supercontig_192.18, evm.TU.supercontig_81.143, evm.TU.supercontig_104.73, evm.TU.supercontig_12.261, evm.TU.supercontig_2.290, evm.TU.supercontig_2.100, evm.TU.supercontig_211.30, evm.TU.supercontig_116.37, evm.TU.supercontig_54.74, evm.TU.supercontig_150.22, evm.TU.supercontig_49.62, evm.TU.supercontig_10.91, evm.TU.supercontig_170.44, evm.TU.supercontig_12.237, gevm.TU.contig_35233.1, evm.TU.supercontig_81.106, evm.TU.supercontig_90.52, evm.TU.supercontig_2391.1, evm.TU.supercontig_46.92, evm.TU.supercontig_5.129,
evm.TU.supercontig_55.135, evm.TU.supercontig_19.206, evm.TU.supercontig_103.55, evm.TU.supercontig_163.25, evm.TU.supercontig_0.35, evm.TU.supercontig_75.60, evm.TU.supercontig_25.199, evm.TU.contig_43902, evm.TU.supercontig_32.45, evm.TU.supercontig_56.50, evm.TU.supercontig_49.33, evm.TU.supercontig_151.53, evm.TU.supercontig_90.7, evm.TU.supercontig_2.330, evm.TU.supercontig_107.65, evm.TU.supercontig_87.63, evm.TU.supercontig_9.17, evm.TU.supercontig_81.137, evm.TU.supercontig_10.157, evm.TU.supercontig_189.12, evm.TU.supercontig_233.15, evm.TU.supercontig_4.15, evm.TU.supercontig_119.45, evm.TU.supercontig_26.258, evm.TU.supercontig_24.63,
evm.TU.supercontig_87.111, evm.TU.contig_31528, evm.TU.supercontig_1.76, evm.TU.supercontig_1.303, gevm.TU.contig_35233.2, evm.TU.supercontig_136.7, evm.TU.supercontig_187.14, evm.TU.supercontig_138.1, evm.TU.supercontig_209.2, evm.TU.supercontig_12.77, evm.TU.supercontig_198.33, evm.TU.supercontig_75.100, evm.TU.supercontig_30.131, evm.TU.contig_38275, evm.TU.supercontig_37.170, evm.TU.supercontig_73.51, evm.TU.supercontig_151.44, evm.TU.supercontig_71.72, evm.TU.supercontig_18.152, evm.TU.supercontig_138.14, evm.TU.supercontig_9.214, evm.TU.supercontig_128.4, evm.TU.supercontig_10.96, evm.TU.supercontig_215.5, evm.TU.supercontig_1023.1,
evm.TU.supercontig_1660.2, evm.TU.supercontig_1246.1, evm.TU.supercontig_9.8, evm.TU.supercontig_2.304, evm.TU.supercontig_17.98, evm.TU.supercontig_11.31, evm.TU.supercontig_19.238, evm.TU.supercontig_102.14, evm.TU.supercontig_34.79, evm.TU.supercontig_2055.2, evm.TU.supercontig_838.1, evm.TU.supercontig_737.3, evm.TU.supercontig_90.6, evm.TU.supercontig_92.9, evm.TU.supercontig_64.13, evm.TU.contig_34790, evm.TU.supercontig_46.165, evm.TU.supercontig_176.25, evm.TU.supercontig_53.81, evm.TU.supercontig_1244.2, evm.TU.supercontig_57.55, evm.TU.supercontig_20.170, evm.TU.supercontig_90.24, evm.TU.supercontig_78.95, evm.TU.supercontig_34.132,
evm.TU.supercontig_26.257, evm.TU.supercontig_127.24, evm.TU.supercontig_26.98, evm.TU.supercontig_123.19, evm.TU.supercontig_29.131, evm.TU.supercontig_9.139, evm.TU.supercontig_2016.1, gevm.TU.contig_31274.1, evm.TU.supercontig_5.355, evm.TU.supercontig_17.62, evm.TU.supercontig_4.128, evm.TU.supercontig_1.98, evm.TU.supercontig_3.218, evm.TU.supercontig_166.14, evm.TU.supercontig_2.91, evm.TU.supercontig_35.44, evm.TU.supercontig_1213.1, evm.TU.supercontig_222.22, evm.TU.supercontig_34.169, evm.TU.supercontig_471.2, evm.TU.supercontig_482.2, evm.TU.supercontig_53.160, evm.TU.supercontig_2.82, evm.TU.supercontig_44.48, evm.TU.supercontig_76.51,
evm.TU.contig_32193, evm.TU.supercontig_65.82, gevm.TU.contig_37061.2, evm.TU.supercontig_16.108, evm.TU.supercontig_150.53, evm.TU.supercontig_52.69, evm.TU.supercontig_273.3, evm.TU.supercontig_0.81, evm.TU.supercontig_44.44, evm.TU.supercontig_43.120, evm.TU.supercontig_83.64, evm.TU.supercontig_98.3, evm.TU.supercontig_31.100, evm.TU.supercontig_46.21, evm.TU.supercontig_351.3, evm.TU.supercontig_53.82, evm.TU.supercontig_23.130, evm.TU.supercontig_65.90, evm.TU.supercontig_12.24, evm.TU.supercontig_272.7, evm.TU.supercontig_2.95, evm.TU.supercontig_25.78, evm.TU.supercontig_121.7, evm.TU.supercontig_25.188, evm.TU.supercontig_28.82,
evm.TU.supercontig_110.49, evm.TU.supercontig_83.23, evm.TU.supercontig_2.250, evm.TU.supercontig_10.265, evm.TU.supercontig_24.30, evm.TU.supercontig_64.95, evm.TU.supercontig_3.139, evm.TU.supercontig_64.139, evm.TU.supercontig_9.233, evm.TU.contig_39115, evm.TU.supercontig_40.63, evm.TU.supercontig_138.22, evm.TU.supercontig_64.103, evm.TU.supercontig_26.27, evm.TU.supercontig_273.7, evm.TU.supercontig_277.10, gevm.TU.contig_26556.1, evm.TU.supercontig_95.70, evm.TU.supercontig_1351.1, evm.TU.supercontig_49.102, evm.TU.supercontig_939.2, evm.TU.supercontig_53.2, evm.TU.supercontig_50.102, evm.TU.supercontig_0.54, evm.TU.supercontig_53.71,
evm.TU.contig_40737, evm.TU.supercontig_210.16, evm.TU.supercontig_19.132, evm.TU.supercontig_19.142, evm.TU.supercontig_44.27, evm.TU.supercontig_5.175, evm.TU.supercontig_90.38, evm.TU.supercontig_1027.2, evm.TU.supercontig_29.151, evm.TU.supercontig_125.53, evm.TU.supercontig_78.10, evm.TU.supercontig_3.300, evm.TU.supercontig_30.66, evm.TU.supercontig_250.6, evm.TU.supercontig_109.2, evm.TU.supercontig_73.46, evm.TU.supercontig_19.155, evm.TU.supercontig_544.4, evm.TU.supercontig_27.131, evm.TU.supercontig_79.47, evm.TU.supercontig_11.99, evm.TU.supercontig_119.19, evm.TU.supercontig_328.1, evm.TU.supercontig_8.91, evm.TU.supercontig_174.7,
evm.TU.supercontig_76.49, evm.TU.supercontig_10.264, evm.TU.contig_47754, evm.TU.supercontig_39.119, evm.TU.supercontig_26.206, evm.TU.supercontig_48.75, evm.TU.supercontig_25.192, evm.TU.supercontig_8.160, evm.TU.supercontig_261.4, evm.TU.supercontig_1.183, evm.TU.supercontig_15.17, evm.TU.supercontig_106.61, evm.TU.supercontig_21.202, evm.TU.supercontig_18.158, evm.TU.supercontig_49.68, evm.TU.contig_43609, evm.TU.supercontig_2443.1, evm.TU.supercontig_157.26, evm.TU.supercontig_37.113, evm.TU.supercontig_73.36, evm.TU.supercontig_18.10, evm.TU.supercontig_82.53, evm.TU.supercontig_96.24, evm.TU.supercontig_42.55, evm.TU.supercontig_28.35,
evm.TU.supercontig_34.187, evm.TU.supercontig_71.33, evm.TU.supercontig_173.11, evm.TU.supercontig_7.12, evm.TU.supercontig_2070.1, evm.TU.supercontig_92.16, evm.TU.supercontig_152.11, evm.TU.supercontig_128.38, evm.TU.supercontig_17.108, evm.TU.supercontig_8.215, evm.TU.supercontig_1241.3, evm.TU.supercontig_43.55, evm.TU.supercontig_25.193, evm.TU.supercontig_42.151, evm.TU.supercontig_44.124, evm.TU.supercontig_65.126, evm.TU.supercontig_72.46, evm.TU.supercontig_26.89, evm.TU.supercontig_52.89, evm.TU.supercontig_6.206, evm.TU.supercontig_119.40, evm.TU.contig_34217, evm.TU.supercontig_489.2, evm.TU.supercontig_96.13, evm.TU.supercontig_138.38,
evm.TU.supercontig_50.89, evm.TU.supercontig_64.154, evm.TU.supercontig_154.10, evm.TU.supercontig_18.149, evm.TU.supercontig_2829.2, evm.TU.supercontig_3497.1, evm.TU.supercontig_54.38, evm.TU.supercontig_117.26, evm.TU.supercontig_123.42, evm.TU.supercontig_120.48, evm.TU.supercontig_12.115, evm.TU.supercontig_953.4, evm.TU.supercontig_1.221, evm.TU.supercontig_2.74, evm.TU.supercontig_9.11, evm.TU.supercontig_77.59, evm.TU.supercontig_5.297, evm.TU.supercontig_77.102, evm.TU.supercontig_8.36, evm.TU.supercontig_189.2, evm.TU.supercontig_16.104, evm.TU.supercontig_840.2, evm.TU.supercontig_117.81, evm.TU.supercontig_71.53, evm.TU.supercontig_7.16,
evm.TU.contig_34279, gevm.TU.contig_26005.1, evm.TU.supercontig_50.53, evm.TU.supercontig_224.1, evm.TU.supercontig_117.66, evm.TU.supercontig_123.34, evm.TU.supercontig_35.22, evm.TU.supercontig_62.106, evm.TU.supercontig_352.5, evm.TU.supercontig_196.7, evm.TU.supercontig_24.6, evm.TU.contig_38479, evm.TU.supercontig_19.119, evm.TU.supercontig_161.39, evm.TU.supercontig_56.70, evm.TU.supercontig_4.190, evm.TU.supercontig_65.117, evm.TU.supercontig_17.55, evm.TU.contig_41679, evm.TU.supercontig_273.6, evm.TU.supercontig_425.3, evm.TU.supercontig_78.37, evm.TU.supercontig_2619.1, evm.TU.supercontig_109.8, evm.TU.supercontig_101.46,
evm.TU.supercontig_26.238, evm.TU.supercontig_52.139, evm.TU.supercontig_59.112, evm.TU.supercontig_19.257, evm.TU.supercontig_64.25, evm.TU.supercontig_26.17, evm.TU.contig_46939, evm.TU.contig_35912, evm.TU.supercontig_130.48, evm.TU.contig_28458, evm.TU.supercontig_2373.2, evm.TU.supercontig_180.13
